Glutamate metabolism in Proteiniclasticum ruminis DSM 24773
Subsystem of EMBL GEMs Proteiniclasticum ruminis DSM 24773, a genome-scale metabolic model of Proteiniclasticum ruminis DSM 24773. It holds 4 reactions and 3 genes.
The model file names no subsystems; reactions are grouped by the subsystem or pathway that their identifiers have in BiGG, VMH, KEGG or MetaCyc, so a group may be only a fragment of its pathway.

1. Glutamine synthetase, EC 6.3.1.2
   ATP + L-Glutamate + Ammonium => ADP + L-Glutamine + H+ + Phosphate  (cytosol)
   Genes: WP_031573255.1

2. Glutaminase, EC 6.3.5.5
   L-Glutamine + H2O => L-Glutamate + Ammonium  (cytosol)
   Genes: WP_031576586.1

3. Glutamate dehydrogenase  NAD, EC 1.4.1.4
   L-Glutamate + H2O + NAD+ => 2-Oxoglutarate + H+ + NADH + Ammonium  (cytosol)
   Genes: WP_031576321.1

4. Glutamate dehydrogenase (NADP), EC 1.4.1.4
   L-Glutamate + H2O + NADP+ <=> 2-Oxoglutarate + H+ + NADPH + Ammonium  (cytosol)
   Genes: WP_031576321.1

Genes: WP_031573255.1, WP_031576321.1, WP_031576586.1